Hopanoid biosynthesis in Methyloprofundus sedimenti

Class: Secondary metabolite biosynthesis. Proteins placed by automatic annotation (unreviewed entries).

Other members. Genes: AU255_16445 (A0A1V8M2K1), AU255_04615 (A0A1V8M6L4)
